Organism: Bergeyella zoohelcum ATCC 43767. Proteins placed by automatic annotation (unreviewed entries).

Sub-pathway: glycine from L-threonine
Step 2 of 2: glycine C-acetyltransferase (EC 2.3.1.29). Genes: kbl (HMPREF9699_01209, K1LPZ4)
  glycine + acetyl-CoA = (2S)-2-amino-3-oxobutanoate + CoA [RHEA:20736]

Pathway: L-threonine degradation via oxydo-reductase pathway (amino-acid degradation) in Bergeyella zoohelcum ATCC 43767.
